DNA replication in Collimonas fungivorans Ter331

Class: Genetic information processing. Proteins placed by automatic annotation (unreviewed entries).

Member: ribonucleoside-diphosphate reductase (EC 1.17.4.1). Genes: nrdB (CFU_3877, G0ADS8), nrdA (CFU_3878, G0ADS9)
  a 2'-deoxyribonucleoside 5'-diphosphate + [thioredoxin]-disulfide + H2O = a ribonucleoside 5'-diphosphate + [thioredoxin]-dithiol [RHEA:23252]
